Organism: Peribacillus simplex. Proteins placed by automatic annotation (unreviewed entries).

Sub-pathway: 5-aminolevulinate from L-glutamyl-tRNA(Glu)
Step 1 of 2: glutamyl-tRNA reductase (EC 1.2.1.70). Genes: hemA (AS888_07715, A0A120GNL1)
  (S)-4-amino-5-oxopentanoate + tRNA(Glu) + NADP(+) = L-glutamyl-tRNA(Glu) + NADPH + H(+) [RHEA:12344]
Step 2 of 2: glutamate-1-semialdehyde 2,1-aminomutase (EC 5.4.3.8). Genes: hemL (AS888_09020, A0A109MTP2), hemL (AS888_07690, A0A109MV17)
  (S)-4-amino-5-oxopentanoate = 5-aminolevulinate [RHEA:14265]

Sub-pathway: 5-aminolevulinate from glycine
Step 1 of 1: 5-aminolevulinate synthase (EC 2.3.1.37). Genes: AS888_00060 (A0A109MZJ6), AS888_04490 (A0A120GQR6)
  succinyl-CoA + glycine + H(+) = 5-aminolevulinate + CO2 + CoA [RHEA:12921]

Sub-pathway: coproporphyrinogen-III from 5-aminolevulinate
Step 1 of 4: porphobilinogen synthase (EC 4.2.1.24). Genes: AS888_07695 (A0A109MV02)
  2 5-aminolevulinate = porphobilinogen + 2 H2O + H(+) [RHEA:24064]
Step 3 of 4: uroporphyrinogen-III synthase (EC 4.2.1.75). Genes: AS888_07700 (A0A109MUZ8)
  hydroxymethylbilane = uroporphyrinogen III + H2O [RHEA:18965]
Step 4 of 4: uroporphyrinogen decarboxylase (EC 4.1.1.37). Genes: hemE (AS888_23335, A0A109MWE3)
  uroporphyrinogen III + 4 H(+) = coproporphyrinogen III + 4 CO2 [RHEA:19865]

Pathway: protoporphyrin-IX biosynthesis (porphyrin-containing compound metabolism) in Peribacillus simplex.
